A KEGG organism pathway
Organism: Microbulbifer celer (Prokaryotes > Bacteria > other Gammaproteobacteria > Microbulbifer)
Genes are placed on KEGG's reference pathway by orthology. The organism may not use every step.

## Genes
fliE (LPW13_02005): flagellar hook-basal body complex protein FliE [K02408]
fliF (LPW13_01995): flagellar M-ring protein FliF [K02409]
fliG (LPW13_01990): flagellar motor switch protein FliG [K02410]
LPW13_01985: flagellar assembly protein FliH [K02411]
fliI (LPW13_01980): flagellar protein export ATPase FliI [K02412; EC 7.4.2.8]
fliJ (LPW13_01975): flagellar export protein FliJ [K02413]
LPW13_01970: flagellar hook-length control protein FliK [K02414]
fliL (LPW13_01965): flagellar basal body-associated protein FliL [K02415]
fliM (LPW13_01960): flagellar motor switch protein FliM [K02416]
fliN (LPW13_01955): flagellar motor switch protein FliN [K02417]
fliO (LPW13_01950): flagellar biosynthetic protein FliO [K02418]
fliP (LPW13_01945): flagellar type III secretion system pore protein FliP [K02419]
fliQ (LPW13_01940): flagellar biosynthesis protein FliQ [K02420]
fliR (LPW13_01935): flagellar biosynthetic protein FliR [K02421]
flhA (LPW13_01845): flagellar biosynthesis protein FlhA [K02400]
flhB (LPW13_01840): flagellar type III secretion system protein FlhB [K02401]
flgA (LPW13_01875): flagellar basal body P-ring formation protein FlgA [K02386]
flgB (LPW13_01880): flagellar basal body rod protein FlgB [K02387]
flgC (LPW13_01885): flagellar basal body rod protein FlgC [K02388]
flgD (LPW13_01890): flagellar hook assembly protein FlgD [K02389]
flgE (LPW13_01895): flagellar hook protein FlgE [K02390]
LPW13_01900: flagellar basal body rod protein FlgF [K02391]
flgG (LPW13_01905): flagellar basal-body rod protein FlgG [K02392]
LPW13_01910: flagellar basal body L-ring protein FlgH [K02393]
LPW13_01915: flagellar basal body P-ring protein FlgI [K02394]
flgK (LPW13_01925): flagellar hook-associated protein FlgK [K02396]
flgL (LPW13_01930): flagellar hook-associated protein FlgL [K02397]
LPW13_02020: FliC/FljB family flagellin [K02406]
fliD (LPW13_02025): flagellar filament capping protein FliD [K02407]
fliS (LPW13_02030): flagellar export chaperone FliS [K02422]
LPW13_02035: flagellar protein FliT [K02423]
motA (LPW13_01790): flagellar motor stator protein MotA [K02556]
motB (LPW13_01795): flagellar motor protein MotB [K02557]
flgM (LPW13_01870): flagellar biosynthesis anti-sigma factor FlgM [K02398]
LPW13_01865: flagellar protein FlgN [K02399]
rpoD (LPW13_17695): RNA polymerase sigma factor RpoD [K03086]
LPW13_02050: flagellar transcriptional regulator FlhD [K02403]
flhC (LPW13_02055): flagellar transcriptional regulator FlhC [K02402]
LPW13_02680: RNA polymerase factor sigma-54 [K03092]
LPW13_01850: RNA polymerase sigma factor FliA [K02405]

This pathway is Flagellar assembly - Microbulbifer celer.
KEGG pathway mcel02040
Class: Cellular Processes > Cell motility
